Receptor: Unc5c
Organism: Rattus norvegicus
Protein name: Netrin receptor UNC5C

Ligands in cell-cell communication lists:
Dscam (Cell adhesion molecule DSCAM): listed by ConnectomeDB2025; inferred from the human pair; PMID 22685302
Flrt1: listed by ConnectomeDB2025; inferred from the human pair; PMID 26633812
Flrt2 (Leucine-rich repeat transmembrane protein FLRT2): listed by ConnectomeDB2025; inferred from the human pair; PMID 26633812
Flrt3 (Leucine-rich repeat transmembrane protein FLRT3): listed by ConnectomeDB2025; inferred from the human pair; PMID 26633812
Ntn1 (Netrin-1): listed by ConnectomeDB2025; inferred from the human pair; PMID 12810718
Ntn3: listed by ConnectomeDB2025; inferred from the human pair; PMID 10366627